Purine salvage in Elioraea tepida MS-P2

Genome GCF_019203965.1 (Alphaproteobacteria); 2 of 5 orthologous groups present.

- XapA, Purine nucleoside phosphorylase (COG0005; EC 2.4.2.1): KO353_RS06590 (WP_218286915.1, 301 aa)
  (1) a purine D-ribonucleoside + phosphate = a purine nucleobase + alpha-D-ribose 1-phosphate. (2) a purine 2'-deoxy-D-ribonucleoside + phosphate = a purine nucleobase + 2-deoxy-alpha-D-ribose 1-phosphate
- Hpt1, Hypoxanthine phosphoribosyltransferase (COG2236; EC  2.4.2.8;EC 2.4.2.22): KO353_RS00930 (WP_218285927.1, 160 aa)
  IMP + diphosphate = hypoxanthine + 5-phospho-alpha-D-ribose 1-diphosphate; XMP + diphosphate = xanthine + 5-phospho-alpha-D-ribose 1-diphosphate
Not found in this genome: DeoD (COG0813), Apt (COG0503), HptA (COG0634)
